Gluconeogenesis in Infirmifilum lucidum

Class: Carbohydrate biosynthesis. Proteins placed by automatic annotation (unreviewed entries).

Member: fructose-bisphosphatase (EC 3.1.3.11); fructose-bisphosphate aldolase (EC 4.1.2.13). Genes: fbp (IG193_06710, A0A7L9FFR0)
  beta-D-fructose 1,6-bisphosphate + H2O = beta-D-fructose 6-phosphate + phosphate [RHEA:11064]
  beta-D-fructose 1,6-bisphosphate = D-glyceraldehyde 3-phosphate + dihydroxyacetone phosphate [RHEA:14729]
Member: pyruvate, water dikinase (EC 2.7.9.2). Genes: ppsA (IG193_04595, A0A7L9FEF8)
  pyruvate + ATP + H2O = phosphoenolpyruvate + AMP + phosphate + 2 H(+) [RHEA:11364]
Member: triose-phosphate isomerase (EC 5.3.1.1). Genes: tpiA (IG193_03235, A0A7L9FIA9)
  D-glyceraldehyde 3-phosphate = dihydroxyacetone phosphate [RHEA:18585]
